# Phytohormone action > ethylene

Organism: Solanum tuberosum
Source: MapMan bin assignment (Mercator4 v7, UniTato)

Phytohormone action > ethylene > biosynthesis (27):
Soltu.DM.01G033780 Soltu.DM.01G034180 Soltu.DM.02G004480 Soltu.DM.02G007440 Soltu.DM.02G007450 Soltu.DM.02G020690 Soltu.DM.02G027270 Soltu.DM.03G005280 Soltu.DM.04G032120 Soltu.DM.05G019670 Soltu.DM.05G019680 Soltu.DM.06G016970 Soltu.DM.07G010590 Soltu.DM.07G011040 Soltu.DM.07G016750 Soltu.DM.07G016780 Soltu.DM.08G004500 Soltu.DM.08G028290 Soltu.DM.08G028300 Soltu.DM.09G008920 Soltu.DM.09G013800 Soltu.DM.09G020270 Soltu.DM.10G006300 Soltu.DM.10G019370 Soltu.DM.11G009500
Soltu.DM.12G023340 Sotub11g018460

Phytohormone action > ethylene > perception and signal transduction (34):
Soltu.DM.06G029120, Soltu.DM.10G022040, Soltu.DM.01G006210, Soltu.DM.06G008750, Soltu.DM.06G008610, Sotub12g028910, Soltu.DM.01G043280, Soltu.DM.10G027720, Soltu.DM.07G022640, Soltu.DM.11G007790, Sotub11g017670, Soltu.DM.12G026660, Sotub12g014150, Soltu.DM.09G026120, Soltu.DM.04G035130, Soltu.DM.11G013690, Soltu.DM.02G006230, Soltu.DM.01G035980, PGSC0003DMG400021026, Soltu.DM.10G024780, Soltu.DM.12G028970, Soltu.DM.09G023750, Soltu.DM.08G013440, Soltu.DM.05G025620, Soltu.DM.08G011440,
PGSC0003DMG400029430, Soltu.DM.06G011460, Soltu.DM.09G004230, Soltu.DM.06G014700, Soltu.DM.06G029100, Soltu.DM.08G006350, Soltu.DM.07G001290, Soltu.DM.07G003690, Soltu.DM.09G005730

Identifier: 10.5
Parent bin: Phytohormone action
Child terms with annotated genes: Phytohormone action > ethylene > biosynthesis (27); Phytohormone action > ethylene > perception and signal transduction (34)
